MapMan bin: External stimuli response > symbiont > symbiosis signalling pathway > NSP1-NSP2 nodulation initiation complex > component NSP2
Species: Cenchrus purpureus
Database: MapMan bin assignment (PLAZA 5.0)
Identifier: 26.10.1.6.2
Parent bin: External stimuli response > symbiont > symbiosis signalling pathway > NSP1-NSP2 nodulation initiation complex

Genes assigned to this bin (2):
- GWHGAORA027028
- GWHGAORA055378
